EMBL GEMs Chromobacterium subtsugae PRAA4 1: Lipids
Organism: Chromobacterium subtsugae PRAA4 1
6 reactions and 5 genes.
The model file names no subsystems; reactions are grouped by the subsystem or pathway that their identifiers have in BiGG, VMH, KEGG or MetaCyc, so a group may be only a fragment of its pathway.

1. Acetyl CoA C acyltransferase  decanoyl CoA (ACACT5r_1), EC 2.3.1.16
   Acetyl-CoA + Decanoyl CoA ⇌ 3-Oxododecanoyl-CoA + CoA  (cytosol)
   Genes: WP_047258488.1

2. Acetyl CoA C acyltransferase  dodecanoyl CoA (ACACT6r_1)
   Acetyl-CoA + Dodecanoyl CoA n C120CoA ⇌ 3-Oxotetradecanoyl-CoA + CoA  (cytosol)
   Genes: WP_047258488.1

3. Acyl CoA dehydrogenase  2 methylbutnoyl CoA (ACOAD20), EC 1.3.99.2
   O2 + 2 2-Methylbutanoyl-CoA → 2 H2O + 2 Trans-2-Methylbut-2-enoyl-CoA  (cytosol)
   Genes: WP_043573037.1 or U6151_RS10685 [WP_043579136_1]

4. Acyl CoA dehydrogenase  decanoyl CoA (ACOAD4_1), EC 1.1.1, 1.3.99.3
   NAD+ + Decanoyl CoA ⇌ Trans-Dec-2-enoyl-CoA + H+ + NADH  (cytosol)
   Genes: WP_047237318.1

5. Acyl CoA dehydrogenase  dodecanoyl CoA (ACOAD5_1)
   NAD+ + Dodecanoyl CoA n C120CoA ⇌ H+ + NADH + Trans Dodec 2 enoyl CoA  (cytosol)
   Genes: WP_047237318.1

6. 3 hydroxyacyl CoA dehydrogenase (HACOADr)
   NAD+ + 3-Hydroxy-2-methylpropanoate → H+ + NADH + S Methylmalonate semialdehyde  (cytosol)
   Genes: WP_047258508.1

Genes: WP_047258488.1, WP_043573037.1, U6151_RS10685, WP_047237318.1, WP_047258508.1